MapMan bin: Cell wall organisation > hemicellulose > heteromannan > modification and degradation > mannan O-acetyltransferase (MOAT)
Species: Oryza sativa ssp. japonica
Database: MapMan bin assignment (PLAZA 5.0)
Identifier: 21.2.3.2.1
Parent bin: Cell wall organisation > hemicellulose > heteromannan > modification and degradation

Genes assigned to this bin (1):
- LOC4341180 (protein trichome birefringence-like 24)
